Regulon: Phvul.001G089100 targets
Species: Phaseolus vulgaris
Database: PlantRegMap
Method: promoter scan with the factor's binding motif, no further support

Genes with the motif in their promoter (870):
Phvul.003G082900, Phvul.001G038300, Phvul.006G006100, Phvul.005G150800, Phvul.002G198600, Phvul.008G070100, Phvul.002G109000, Phvul.002G041700, Phvul.008G006000, Phvul.003G006800, Phvul.006G080600, Phvul.L008700, Phvul.004G139700, Phvul.003G157400, Phvul.006G175600, Phvul.010G102300, Phvul.010G034900, Phvul.008G101900, Phvul.003G222500, Phvul.007G026500, Phvul.009G002200, Phvul.008G223700, Phvul.004G111400, Phvul.009G237600, Phvul.008G108500,
Phvul.006G125900, Phvul.007G260700, Phvul.008G200100, Phvul.006G107800, Phvul.001G078100, Phvul.003G178500, Phvul.002G227600, Phvul.002G003900, Phvul.007G040300, Phvul.008G264500, Phvul.010G037600, Phvul.001G013300, Phvul.009G100600, Phvul.004G008400, Phvul.009G115100, Phvul.011G087900, Phvul.009G157800, Phvul.002G116600, Phvul.006G124300, Phvul.002G271900, Phvul.011G009700, Phvul.003G076900, Phvul.002G295400, Phvul.009G179600, Phvul.005G137700,
Phvul.001G113700, Phvul.011G211100, Phvul.004G121200, Phvul.008G114000, Phvul.011G055800, Phvul.007G127500, Phvul.003G082600, Phvul.011G053200, Phvul.009G064700, Phvul.L009800, Phvul.006G187900, Phvul.011G063800, Phvul.006G080700, Phvul.004G143400, Phvul.002G016100, Phvul.009G191800, Phvul.006G147100, Phvul.003G256300, Phvul.001G155800, Phvul.008G270700, Phvul.011G050000, Phvul.006G184800, Phvul.011G200400, Phvul.006G208300, Phvul.005G133700,
Phvul.006G189800, Phvul.008G036600, Phvul.001G177700, Phvul.010G005600, Phvul.005G181100, Phvul.006G063700, Phvul.008G130700, Phvul.001G045500, Phvul.001G185300, Phvul.007G166100, Phvul.008G293100, Phvul.002G015200, Phvul.008G129000, Phvul.009G059700, Phvul.003G293500, Phvul.005G172000, Phvul.009G175900, Phvul.011G123500, Phvul.008G037300, Phvul.003G253200, Phvul.002G152300, Phvul.005G025200, Phvul.001G111300, Phvul.009G149800, Phvul.008G025000,
Phvul.003G129200, Phvul.011G106900, Phvul.011G162600, Phvul.008G274300, Phvul.004G066200, Phvul.011G143200, Phvul.003G199500, Phvul.005G156200, Phvul.007G174800, Phvul.003G208600, Phvul.009G155900, Phvul.009G072900, Phvul.011G063300, Phvul.001G033500, Phvul.011G120500, Phvul.001G175000, Phvul.003G028100, Phvul.L002500, Phvul.011G025200, Phvul.005G103100, Phvul.007G268600, Phvul.009G241200, Phvul.007G164300, Phvul.006G154700, Phvul.004G053600,
Phvul.009G093800, Phvul.002G222100, Phvul.002G128200, Phvul.007G226700, Phvul.007G113100, Phvul.002G162600, Phvul.006G158900, Phvul.001G095000, Phvul.007G156600, Phvul.005G100600, Phvul.009G082000, Phvul.009G078500, Phvul.010G101300, Phvul.005G047400, Phvul.001G184700, Phvul.011G205700, Phvul.008G052800, Phvul.007G100000, Phvul.007G211500, Phvul.007G007200, Phvul.010G060400, Phvul.004G150500, Phvul.009G091600, Phvul.007G017200, Phvul.007G241800,
Phvul.011G100000, Phvul.001G166400, Phvul.004G112500, Phvul.001G268300, Phvul.003G091400, Phvul.011G044400, Phvul.011G106000, Phvul.002G209900, Phvul.001G258100, Phvul.010G000600, Phvul.002G051900, Phvul.003G074600, Phvul.003G092100, Phvul.008G232200, Phvul.001G192900, Phvul.008G159000, Phvul.008G222300, Phvul.008G235100, Phvul.003G090300, Phvul.003G034400, Phvul.001G171700, Phvul.008G096700, Phvul.002G306900, Phvul.002G096300, Phvul.004G139900,
Phvul.002G054100, Phvul.007G151400, Phvul.007G224100, Phvul.007G258100, Phvul.010G014100, Phvul.008G230400, Phvul.007G071500, Phvul.010G140500, Phvul.009G081200, Phvul.004G070600, Phvul.010G158400, Phvul.007G071200, Phvul.003G296200, Phvul.001G126100, Phvul.008G125600, Phvul.009G135300, Phvul.004G127500, Phvul.001G082500, Phvul.003G029600, Phvul.003G111500, Phvul.009G170000, Phvul.010G158700, Phvul.006G106200, Phvul.007G243600, Phvul.006G213400,
Phvul.007G110100, Phvul.007G087200, Phvul.010G099300, Phvul.002G083100, Phvul.005G108700, Phvul.010G112400, Phvul.009G164600, Phvul.001G237000, Phvul.007G072100, Phvul.010G002100, Phvul.007G115800, Phvul.011G203500, Phvul.011G020100, Phvul.L006400, Phvul.010G018600, Phvul.003G223200, Phvul.009G023400, Phvul.009G207700, Phvul.003G031600, Phvul.002G246900, Phvul.011G045300, Phvul.011G159000, Phvul.004G036800, Phvul.009G129900, Phvul.007G209100,
Phvul.002G054000, Phvul.007G040700, Phvul.001G243300, Phvul.002G160900, Phvul.008G247400, Phvul.004G034500, Phvul.006G185600, Phvul.005G076400, Phvul.003G216800, Phvul.001G039500, Phvul.008G222400, Phvul.002G079200, Phvul.007G199300, Phvul.006G131000, Phvul.011G121800, Phvul.003G241200, Phvul.002G188000, Phvul.002G123300, Phvul.011G013100, Phvul.009G232300, Phvul.009G228600, Phvul.003G199200, Phvul.008G015600, Phvul.005G166400, Phvul.005G029300,
Phvul.008G291800, Phvul.004G036600, Phvul.007G102300, Phvul.003G072900, Phvul.007G066600, Phvul.006G129700, Phvul.009G077800, Phvul.001G031900, Phvul.005G076000, Phvul.009G002400, Phvul.004G105500, Phvul.006G017000, Phvul.007G180400, Phvul.006G064500, Phvul.011G094500, Phvul.005G035900, Phvul.001G251700, Phvul.002G165900, Phvul.008G182500, Phvul.001G229500, Phvul.003G286600, Phvul.001G255100, Phvul.004G091100, Phvul.006G006400, Phvul.001G111500,
Phvul.005G141500, Phvul.003G209500, Phvul.006G011000, Phvul.008G237700, Phvul.005G079300, Phvul.001G251200, Phvul.003G199400, Phvul.002G248500, Phvul.003G255900, Phvul.008G208400, Phvul.009G028500, Phvul.003G282000, Phvul.004G037600, Phvul.011G001900, Phvul.005G115500, Phvul.009G251200, Phvul.009G050800, Phvul.008G047000, Phvul.008G136100, Phvul.003G094000, Phvul.003G244100, Phvul.003G046900, Phvul.006G072200, Phvul.008G132500, Phvul.003G294800,
Phvul.009G116600, Phvul.009G121600, Phvul.007G264900, Phvul.003G045700, Phvul.002G007000, Phvul.006G110900, Phvul.003G213900, Phvul.002G272400, Phvul.008G159200, Phvul.007G213400, Phvul.001G149300, Phvul.008G006100, Phvul.008G034600, Phvul.007G162800, Phvul.011G002000, Phvul.011G036900, Phvul.008G269900, Phvul.009G055600, Phvul.009G166100, Phvul.006G090000, Phvul.003G026200, Phvul.011G102700, Phvul.009G065000, Phvul.007G148500, Phvul.009G256100,
Phvul.003G068000, Phvul.010G038800, Phvul.006G206800, Phvul.004G005600, Phvul.007G019900, Phvul.005G172300, Phvul.001G144600, Phvul.002G210500, Phvul.010G158500, Phvul.L009100, Phvul.009G144300, Phvul.003G123000, Phvul.004G012800, Phvul.008G201300, Phvul.009G071400, Phvul.007G257800, Phvul.003G255500, Phvul.011G054600, Phvul.004G053500, Phvul.001G032900, Phvul.008G083400, Phvul.003G167800, Phvul.011G077700, Phvul.005G141000, Phvul.007G154200,
Phvul.003G078700, Phvul.004G007900, Phvul.008G171900, Phvul.009G085300, Phvul.007G055200, Phvul.006G096400, Phvul.009G013200, Phvul.009G140700, Phvul.007G182100, Phvul.001G070500, Phvul.008G224000, Phvul.011G028100, Phvul.009G172300, Phvul.008G257800, Phvul.005G154000, Phvul.003G295400, Phvul.009G128300, Phvul.007G153200, Phvul.010G099100, Phvul.006G014500, Phvul.010G018700, Phvul.006G069100, Phvul.003G201900, Phvul.007G200000, Phvul.006G156300,
Phvul.006G171500, Phvul.001G060700, Phvul.005G183200, Phvul.008G150200, Phvul.006G186500, Phvul.002G161600, Phvul.004G047000, Phvul.011G175200, Phvul.002G139100, Phvul.002G122300, Phvul.002G061200, Phvul.004G116700, Phvul.008G000100, Phvul.L001800, Phvul.009G017500, Phvul.007G050400, Phvul.007G015200, Phvul.011G061000, Phvul.001G222100, Phvul.007G250700, Phvul.002G166700, Phvul.008G136200, Phvul.010G142700, Phvul.001G062400, Phvul.002G048000,
Phvul.003G265900, Phvul.002G062000, Phvul.005G072000, Phvul.011G125000, Phvul.008G221100, Phvul.005G144500, Phvul.010G009200, Phvul.009G166600, Phvul.002G286800, Phvul.007G035500, Phvul.003G172500, Phvul.005G094100, Phvul.003G180800, Phvul.009G153900, Phvul.003G142100, Phvul.005G141200, Phvul.006G183300, Phvul.003G254600, Phvul.003G184000, Phvul.002G146100, Phvul.003G105800, Phvul.010G016700, Phvul.009G100300, Phvul.010G157900, Phvul.010G128600,
Phvul.006G126300, Phvul.007G278600, Phvul.001G092200, Phvul.006G164800, Phvul.006G094000, Phvul.003G293400, Phvul.007G116500, Phvul.009G019800, Phvul.008G175700, Phvul.001G028200, Phvul.006G043100, Phvul.009G162100, Phvul.003G112100, Phvul.004G008700, Phvul.011G125100, Phvul.005G042500, Phvul.002G083600, Phvul.011G119200, Phvul.011G036700, Phvul.009G125200, Phvul.004G009300, Phvul.001G164900, Phvul.006G168600, Phvul.001G169000, Phvul.005G065300,
Phvul.005G107800, Phvul.003G099100, Phvul.001G202400, Phvul.009G136900, Phvul.008G181100, Phvul.008G134900, Phvul.001G003100, Phvul.007G006700, Phvul.011G086800, Phvul.002G062300, Phvul.006G148800, Phvul.009G011000, Phvul.011G052500, Phvul.002G130700, Phvul.001G155900, Phvul.002G327900, Phvul.007G092300, Phvul.003G295600, Phvul.001G144900, Phvul.003G016600, Phvul.006G173100, Phvul.008G251100, Phvul.008G202100, Phvul.005G178100, Phvul.009G047200,
Phvul.007G084900, Phvul.007G082600, Phvul.011G191600, Phvul.009G156200, Phvul.001G016100, Phvul.002G229900, Phvul.008G291700, Phvul.002G112800, Phvul.007G199200, Phvul.007G058100, Phvul.002G224900, Phvul.002G258300, Phvul.009G119300, Phvul.009G004600, Phvul.011G025500, Phvul.007G058600, Phvul.010G072000, Phvul.009G064800, Phvul.006G183600, Phvul.002G088200, Phvul.001G002700, Phvul.007G160700, Phvul.009G233200, Phvul.008G221000, Phvul.002G203100,
Phvul.010G108800, Phvul.006G076800, Phvul.002G118700, Phvul.008G124600, Phvul.003G160600, Phvul.003G141200, Phvul.003G112200, Phvul.001G253500, Phvul.006G063400, Phvul.008G112600, Phvul.002G031800, Phvul.009G156000, Phvul.003G082100, Phvul.004G013300, Phvul.004G014500, Phvul.011G132300, Phvul.001G005200, Phvul.011G034800, Phvul.001G129000, Phvul.001G155700, Phvul.001G262100, Phvul.002G264600, Phvul.011G162500, Phvul.002G178300, Phvul.001G006700,
Phvul.008G134800, Phvul.006G043900, Phvul.010G080100, Phvul.003G254400, Phvul.001G132600, Phvul.011G085500, Phvul.003G244000, Phvul.002G148900, Phvul.006G046000, Phvul.008G035700, Phvul.009G130600, Phvul.008G212800, Phvul.011G034300, Phvul.002G100400, Phvul.001G024300, Phvul.006G025000, Phvul.011G036400, Phvul.006G012500, Phvul.006G190600, Phvul.001G223900, Phvul.003G212000, Phvul.006G165200, Phvul.002G201500, Phvul.005G127200, Phvul.008G222600,
Phvul.007G261400, Phvul.001G207900, Phvul.011G094300, Phvul.003G191300, Phvul.004G080700, Phvul.005G070500, Phvul.001G203000, Phvul.001G079600, Phvul.008G034100, Phvul.001G109200, Phvul.008G045700, Phvul.005G053500, Phvul.003G260100, Phvul.005G063700, Phvul.005G181900, Phvul.004G044300, Phvul.009G101500, Phvul.007G113000, Phvul.004G064200, Phvul.002G161300, Phvul.001G258200, Phvul.001G118200, Phvul.003G126200, Phvul.010G090900, Phvul.004G016000,
Phvul.002G063900, Phvul.007G224500, Phvul.001G223200, Phvul.010G035600, Phvul.002G303400, Phvul.004G140800, Phvul.011G129700, Phvul.007G224700, Phvul.004G008900, Phvul.003G270900, Phvul.002G086100, Phvul.005G075500, Phvul.007G114400, Phvul.001G074300, Phvul.006G167600, Phvul.009G122300, Phvul.006G134300, Phvul.009G219900, Phvul.006G019300, Phvul.003G266500, Phvul.009G109300, Phvul.011G137500, Phvul.011G109900, Phvul.003G165900, Phvul.002G095300,
Phvul.011G071500, Phvul.002G102000, Phvul.010G035000, Phvul.010G078100, Phvul.004G009800, Phvul.002G070900, Phvul.002G216600, Phvul.008G267000, Phvul.009G116700, Phvul.001G100400, Phvul.004G089600, Phvul.007G100900, Phvul.007G008100, Phvul.009G107700, Phvul.004G165800, Phvul.009G018100, Phvul.006G040600, Phvul.009G160400, Phvul.003G110800, Phvul.011G127800, Phvul.004G074700, Phvul.008G284200, Phvul.003G294600, Phvul.003G189200, Phvul.008G106000,
Phvul.005G157400, Phvul.001G035200, Phvul.003G076000, Phvul.001G210600, Phvul.001G058000, Phvul.006G060700, Phvul.011G119800, Phvul.004G141900, Phvul.003G137400, Phvul.003G277400, Phvul.001G236600, Phvul.003G091800, Phvul.008G101000, Phvul.009G003200, Phvul.006G053200, Phvul.007G229000, Phvul.007G221200, Phvul.004G002000, Phvul.005G103800, Phvul.005G164700, Phvul.001G013400, Phvul.008G182200, Phvul.003G267000, Phvul.009G175400, Phvul.011G068700,
Phvul.007G169200, Phvul.011G056800, Phvul.002G083200, Phvul.003G088900, Phvul.004G140700, Phvul.008G233400, Phvul.010G156500, Phvul.004G075300, Phvul.011G128700, Phvul.002G181700, Phvul.009G183100, Phvul.010G048300, Phvul.002G290900, Phvul.011G182400, Phvul.007G252700, Phvul.005G147400, Phvul.004G160100, Phvul.008G159100, Phvul.011G064600, Phvul.005G176200, Phvul.001G086700, Phvul.006G182100, Phvul.006G096700, Phvul.004G147900, Phvul.003G065500,
Phvul.007G025000, Phvul.010G119300, Phvul.010G122400, Phvul.004G004900, Phvul.006G191200, Phvul.002G184000, Phvul.009G090900, Phvul.007G122600, Phvul.010G148300, Phvul.004G177000, Phvul.009G086700, Phvul.002G240400, Phvul.008G280700, Phvul.003G149300, Phvul.009G138800, Phvul.003G074000, Phvul.011G073800, Phvul.001G190400, Phvul.004G097000, Phvul.008G184200, Phvul.008G072300, Phvul.005G119300, Phvul.002G065500, Phvul.008G008700, Phvul.003G098900,
Phvul.001G041400, Phvul.003G043100, Phvul.001G230300, Phvul.002G221100, Phvul.002G124800, Phvul.009G044400, Phvul.001G195500, Phvul.008G059900, Phvul.004G132800, Phvul.004G152000, Phvul.010G156800, Phvul.011G155800, Phvul.001G009900, Phvul.006G161300, Phvul.008G163300, Phvul.001G022000, Phvul.008G241200, Phvul.011G121200, Phvul.004G085300, Phvul.009G176700, Phvul.011G036800, Phvul.001G185800, Phvul.003G048700, Phvul.002G141100, Phvul.008G162100,
Phvul.002G131900, Phvul.007G096300, Phvul.002G227400, Phvul.004G147700, Phvul.006G077100, Phvul.009G244100, Phvul.002G331900, Phvul.009G110900, Phvul.003G207100, Phvul.003G250000, Phvul.005G102400, Phvul.007G055000, Phvul.009G054700, Phvul.009G243900, Phvul.009G092600, Phvul.006G178700, Phvul.005G062800, Phvul.009G028300, Phvul.010G057100, Phvul.011G115800, Phvul.003G100900, Phvul.006G202500, Phvul.007G280800, Phvul.003G031500, Phvul.004G130900,
Phvul.004G015700, Phvul.007G016600, Phvul.008G290400, Phvul.003G242600, Phvul.004G002600, Phvul.010G043000, Phvul.008G057900, Phvul.006G141300, Phvul.007G014300, Phvul.007G179800, Phvul.001G001200, Phvul.001G106800, Phvul.006G049200, Phvul.003G207000, Phvul.010G058400, Phvul.010G164200, Phvul.003G076600, Phvul.008G235300, Phvul.010G145900, Phvul.004G058100, Phvul.011G055600, Phvul.009G178700, Phvul.007G206200, Phvul.003G140900, Phvul.002G282700,
Phvul.008G172300, Phvul.006G093100, Phvul.003G038300, Phvul.003G236000, Phvul.004G123700, Phvul.005G181400, Phvul.006G098100, Phvul.007G025600, Phvul.009G073800, Phvul.008G181300, Phvul.004G025400, Phvul.009G151900, Phvul.001G124800, Phvul.008G108600, Phvul.010G060300, Phvul.008G025300, Phvul.001G237900, Phvul.004G022100, Phvul.009G067500, Phvul.001G100500, Phvul.009G227500, Phvul.001G244000, Phvul.009G169700, Phvul.011G018700, Phvul.009G076100,
Phvul.011G079100, Phvul.003G029500, Phvul.003G200600, Phvul.002G061900, Phvul.003G015000, Phvul.001G087800, Phvul.006G166900, Phvul.003G295700, Phvul.011G197100, Phvul.003G107600, Phvul.009G044800, Phvul.005G066600, Phvul.002G275000, Phvul.002G269600, Phvul.009G023500, Phvul.006G093300, Phvul.010G105100, Phvul.001G103700, Phvul.008G169900, Phvul.005G012100, Phvul.008G291900, Phvul.007G205900, Phvul.008G170800, Phvul.001G009100, Phvul.008G015200,
Phvul.008G045300, Phvul.009G163900, Phvul.003G249100, Phvul.003G035900, Phvul.008G176900, Phvul.011G064500, Phvul.011G085400, Phvul.003G192800, Phvul.001G198500, Phvul.011G121100, Phvul.007G029500, Phvul.002G093900, Phvul.003G084200, Phvul.011G080300, Phvul.003G182000, Phvul.007G111200, Phvul.009G127300, Phvul.006G052800, Phvul.002G112600, Phvul.002G259400, Phvul.009G056400, Phvul.006G087300, Phvul.009G115400, Phvul.011G025600, Phvul.011G090100,
Phvul.006G142300, Phvul.008G198200, Phvul.008G202400, Phvul.010G072400, Phvul.008G010800, Phvul.005G138600, Phvul.008G081400, Phvul.004G059200, Phvul.002G012800, Phvul.007G201400, Phvul.009G251600, Phvul.001G021200, Phvul.008G088500, Phvul.008G223600, Phvul.006G055500, Phvul.002G286100, Phvul.005G016500, Phvul.006G177300, Phvul.003G134100, Phvul.008G230800
